# Nucleotide metabolism > deoxynucleotides > catabolism > deoxyguanidine triphosphatase (VEN4)

Organism: Calamus simplicifolius
Source: MapMan bin assignment (PLAZA 5.0)

Genes assigned to this bin (7):
CALSI_Maker00032678, CALSI_Maker00018267, CALSI_Maker00018264, CALSI_Maker00040479, CALSI_Maker00028478, CALSI_Maker00028465, CALSI_Maker00050356

Identifier: 6.3.3.3
Parent bin: Nucleotide metabolism > deoxynucleotides > catabolism
